2714353.3 (emmamglass/ProbioticsAndWomensHealth): Inositol phosphate metabolism
Organism: Vescimonas fastidiosa
3 reactions and 3 genes.
The model file names no subsystems; reactions are grouped by the subsystem or pathway that their identifiers have in BiGG, VMH, KEGG or MetaCyc, so a group may be only a fragment of its pathway.
Identifiers like abut:Ami103574_02585 are KEGG genes, often of other species, which seem to stand in for this genome's matching genes.

- 5-Deoxy glucuronic acid <-> DKH in the cytosol. 5-Deoxy-Glucuranate Isomerase (EC 5.3.1.-), encoded by abut:Ami103574_02585.
- scyllo-Inositol + NAD <-> 2-Inosose + NADH + H+ in the cytosol. Scyllo-Inositol:Nad+ Oxidoreductase (EC 1.1.1.-, 1.1.1.370), encoded by xyl:ET495_07535.
- (+)-chiro-inositol + NAD <-> (2R,3R,4S,5S,6R)-2,3,4,5,6-pentahydroxycyclohexanone + NADH + H+ in the cytosol. D-Chiro-Inositol:Nad+ Oxidoreductase (EC 1.1.1.18, 1.1.1.369), encoded by pow:IJ21_27580.